# Pyrimidine metabolism - Bacillus xiamenensis
KEGG pathway bxi00240
Organism: Bacillus xiamenensis (Prokaryotes > Bacteria > Bacilli > Bacillus)
Projected from a reference pathway through KEGG orthologs, so not all of it need apply to this organism.
Class: Metabolism > Nucleotide metabolism

Pyrimidine ribonucleotide biosynthesis, UMP => UDP/UTP,CDP/CTP (module M00052, complete in this genome)
1) UMP <=> UDP. ATP + UMP <=> ADP + UDP (R00158, EC 2.7.4.22). Catalysed by uridylate kinase: BK049_00325.
2) UDP <=> UTP. ATP + UDP <=> ADP + UTP (R00156, EC 2.7.4.6). Catalysed by nucleoside-diphosphate kinase: BK049_16910.
3) UTP => CTP. ATP + UTP + Ammonia <=> ADP + Orthophosphate + CTP (R00571, EC 6.3.4.2). Catalysed by CTP synthase: BK049_10100. Alternatively: ATP + UTP + L-Glutamine + H2O <=> ADP + Orthophosphate + CTP + L-Glutamate (R00573, EC 6.3.4.2). Catalysed by CTP synthase: BK049_10100.
4) CTP <=> CDP. ATP + CDP <=> ADP + CTP (R00570, EC 2.7.4.6). Catalysed by nucleoside-diphosphate kinase: BK049_16910.

Deoxyribonucleotide biosynthesis, ADP/GDP/CDP/UDP => dATP/dGTP/dCTP/dUTP (module M00053, complete in this genome)
1) ADP => dADP. dADP + Thioredoxin disulfide + H2O <=> Thioredoxin + ADP (R02017, EC 1.17.4.1). Catalysed by ribonucleoside-diphosphate reductase alpha chain: BK049_18525; ribonucleoside-diphosphate reductase beta chain: BK049_18520.
2) dADP => dATP. ATP + dADP <=> ADP + dATP (R01137, EC 2.7.4.6). Catalysed by nucleoside-diphosphate kinase: BK049_16910.
3) New starting compound: GDP => dGDP. dGDP + Thioredoxin disulfide + H2O <=> GDP + Thioredoxin (R02019, EC 1.17.4.1). Catalysed by ribonucleoside-diphosphate reductase alpha chain: BK049_18525; ribonucleoside-diphosphate reductase beta chain: BK049_18520.
4) dGDP => dGTP. ATP + dGDP <=> ADP + dGTP (R01857, EC 2.7.4.6). Catalysed by nucleoside-diphosphate kinase: BK049_16910.
5) New starting compound: CDP => dCDP. dCDP + Thioredoxin disulfide + H2O <=> Thioredoxin + CDP (R02024, EC 1.17.4.1). Catalysed by ribonucleoside-diphosphate reductase alpha chain: BK049_18525; ribonucleoside-diphosphate reductase beta chain: BK049_18520.
6) dCDP <=> dCTP. ATP + dCDP <=> ADP + dCTP (R02326, EC 2.7.4.6). Catalysed by nucleoside-diphosphate kinase: BK049_16910.
7) New starting compound: UDP => dUDP. dUDP + Thioredoxin disulfide + H2O <=> Thioredoxin + UDP (R02018, EC 1.17.4.1). Catalysed by ribonucleoside-diphosphate reductase alpha chain: BK049_18525; ribonucleoside-diphosphate reductase beta chain: BK049_18520.
8) dUDP <=> dUTP. ATP + dUDP <=> ADP + dUTP (R02331, EC 2.7.4.6). Catalysed by nucleoside-diphosphate kinase: BK049_16910.

De novo pyrimidine biosynthesis, glutamine (+ PRPP) => UMP (module M00051, partly present)
1) L-Glutamine => Carbamoyl phosphate. 2 ATP + L-Glutamine + HCO3- + H2O <=> 2 ADP + Orthophosphate + L-Glutamate + Carbamoyl phosphate (R00575, EC 6.3.5.5). Catalysed by carbamoyl-phosphate synthase large subunit: BK049_00820, BK049_02655; carbamoyl-phosphate synthase small subunit: BK049_00825, BK049_02660.
2) Carbamoyl phosphate => N-Carbamoyl-L-aspartate. Carbamoyl phosphate + L-Aspartate <=> Orthophosphate + N-Carbamoyl-L-aspartate (R01397, EC 2.1.3.2). Catalysed by aspartate carbamoyltransferase catalytic subunit: BK049_00835.
3) N-Carbamoyl-L-aspartate <=> (S)-Dihydroorotate. (S)-Dihydroorotate + H2O <=> N-Carbamoyl-L-aspartate (R01993, EC 3.5.2.3). Catalysed by dihydroorotase: BK049_00830.
4) (S)-Dihydroorotate <=> Orotate. (S)-Dihydroorotate + NAD+ <=> Orotate + H+ + NADH (R01869, EC 1.3.1.14). Catalysed by dihydroorotate dehydrogenase electron transfer subunit: BK049_00815; dihydroorotate dehydrogenase (NAD+) catalytic subunit: BK049_00810.
5) Orotate + 5-Phospho-alpha-D-ribose 1-diphosphate <=> Orotidine 5'-phosphate. Orotidine 5'-phosphate + Diphosphate <=> Orotate + 5-Phospho-alpha-D-ribose 1-diphosphate (R01870, EC 2.4.2.10). Catalysed by orotate phosphoribosyltransferase: BK049_00800.
6) Orotidine 5'-phosphate => UMP. Orotidine 5'-phosphate <=> UMP + CO2 (R00965, EC 4.1.1.23). Catalysed by orotidine-5'-phosphate decarboxylase: BK049_00805.

Pyrimidine deoxyribonucleotide biosynthesis, UDP => dTTP (module M00938, partly present)
1) UDP => dUDP. Reaction R02018 (BK049_18525, BK049_18520), as in step 7 of module M00053.
2) dUDP <=> dUTP. Reaction R02331 (BK049_16910), as in step 8 of module M00053.
3) dUTP => dUMP. Reaction R02100. No gene is listed for this step.
4) dUMP => dTMP. dUMP + 5,10-Methylenetetrahydrofolate <=> Dihydrofolate + dTMP (R02101, EC 2.1.1.45). Catalysed by thymidylate synthase: BK049_17345.
5) dTMP => dTDP. ATP + dTMP <=> ADP + dTDP (R02094, EC 2.7.4.9). Catalysed by dTMP kinase: BK049_08020.
6) dTDP <=> dTTP. ATP + dTDP <=> ADP + dTTP (R02093, EC 2.7.4.6). Catalysed by nucleoside-diphosphate kinase: BK049_16910.

Further reactions
Uracil => UMP. UMP + Diphosphate <=> Uracil + 5-Phospho-alpha-D-ribose 1-diphosphate (R00966, EC 2.4.2.9). Catalysed by uracil phosphoribosyltransferase: BK049_10220; pyrimidine operon attenuation protein / uracil phosphoribosyltransferase: BK049_00845.
UMP => Uridine. UMP + H2O <=> Uridine + Orthophosphate (R00963, EC 3.1.3.5). Catalysed by 5'-nucleotidase: BK049_12470; 2',3'-cyclic-nucleotide 2'-phosphodiesterase / 3'-nucleotidase / 5'-nucleotidase: cpdB (BK049_04305).
Uridine => UMP. ATP + Uridine <=> ADP + UMP (R00964, EC 2.7.1.48). Catalysed by uridine kinase: BK049_15130.
Uridine => UMP. UTP + Uridine <=> UDP + UMP (R00967). Catalysed by uridine kinase: BK049_15130.
Uridine => UMP. GTP + Uridine <=> GDP + UMP (R00968, EC 2.7.1.48). Catalysed by uridine kinase: BK049_15130.
Uridine => UMP. ITP + Uridine <=> IDP + UMP (R00970). Catalysed by uridine kinase: BK049_15130.
Uridine <=> Uracil. Uridine + Orthophosphate <=> Uracil + alpha-D-Ribose 1-phosphate (R01876, EC 2.4.2.2). Catalysed by pyrimidine-nucleoside phosphorylase: deoA (BK049_09020).
Uridine => UMP. dGTP + Uridine <=> dGDP + UMP (R01880). Catalysed by uridine kinase: BK049_15130.
Uridine => UMP. dTTP + Uridine <=> dTDP + UMP (R02097). Catalysed by uridine kinase: BK049_15130.
Uridine => UMP. dCTP + Uridine <=> dCDP + UMP (R02327). Catalysed by uridine kinase: BK049_15130.
Uridine => UMP. dUTP + Uridine <=> dUDP + UMP (R02332). Catalysed by uridine kinase: BK049_15130.
dUMP => dUDP. ATP + dUMP <=> ADP + dUDP (R02098, EC 2.7.4.9). Catalysed by dTMP kinase: BK049_08020.
dUMP => Deoxyuridine. dUMP + H2O <=> Deoxyuridine + Orthophosphate (R02102, EC 3.1.3.5). Catalysed by 5'-nucleotidase: BK049_12470; 2',3'-cyclic-nucleotide 2'-phosphodiesterase / 3'-nucleotidase / 5'-nucleotidase: cpdB.
Deoxyuridine => dUMP. ATP + Deoxyuridine <=> ADP + dUMP (R02099, EC 2.7.1.21). Catalysed by thymidine kinase: BK049_10145.
Deoxyuridine <=> Uracil. Deoxyuridine + Orthophosphate <=> Uracil + 2-Deoxy-D-ribose 1-phosphate (R02484, EC 2.4.2.2). Catalysed by pyrimidine-nucleoside phosphorylase: deoA.
dTMP => Thymidine. dTMP + H2O <=> Thymidine + Orthophosphate (R01569, EC 3.1.3.5). Catalysed by 5'-nucleotidase: BK049_12470; 2',3'-cyclic-nucleotide 2'-phosphodiesterase / 3'-nucleotidase / 5'-nucleotidase: cpdB.
Thymidine => dTMP. ATP + Thymidine <=> ADP + dTMP (R01567, EC 2.7.1.21). Catalysed by thymidine kinase: BK049_10145.
Thymidine <=> Thymine + 2-Deoxy-D-ribose 1-phosphate. Thymidine + Orthophosphate <=> Thymine + 2-Deoxy-D-ribose 1-phosphate (R01570, EC 2.4.2.2). Catalysed by pyrimidine-nucleoside phosphorylase: deoA.
dTTP => dTMP. dTTP + H2O <=> dTMP + Diphosphate (R11323, EC 3.6.1.-). Catalysed by nucleoside triphosphate pyrophosphatase: BK049_14770.
UTP => UMP. UTP + H2O <=> UMP + Diphosphate (R00662, EC 3.6.1.-). Catalysed by nucleoside triphosphate pyrophosphatase: BK049_14770.
CTP => CMP. CTP + H2O <=> CMP + Diphosphate (R00515, EC 3.6.1.-). Catalysed by nucleoside triphosphate pyrophosphatase: BK049_14770.
Cytosine <=> Cytidine. Cytidine + Orthophosphate <=> Cytosine + alpha-D-Ribose 1-phosphate (R02296, EC 2.4.2.2). Catalysed by pyrimidine-nucleoside phosphorylase: deoA.
Cytidine => CMP. ATP + Cytidine <=> ADP + CMP (R00513, EC 2.7.1.48). Catalysed by uridine kinase: BK049_15130.
CMP => Cytidine. CMP + H2O <=> Cytidine + Orthophosphate (R00511, EC 3.1.3.5). Catalysed by 5'-nucleotidase: BK049_12470; 2',3'-cyclic-nucleotide 2'-phosphodiesterase / 3'-nucleotidase / 5'-nucleotidase: cpdB.
Cytidine => CMP. UTP + Cytidine <=> UDP + CMP (R00516). Catalysed by uridine kinase: BK049_15130.
CMP <=> CDP. ATP + CMP <=> ADP + CDP (R00512, EC 2.7.4.25). Catalysed by CMP/dCMP kinase: BK049_16820.
dCMP => dUMP. dCMP + H2O <=> dUMP + Ammonia (R01663, EC 3.5.4.12). Catalysed by dCMP deaminase: BK049_15480.
dCMP => Deoxycytidine. dCMP + H2O <=> Deoxycytidine + Orthophosphate (R01664, EC 3.1.3.5). Catalysed by 5'-nucleotidase: BK049_12470; 2',3'-cyclic-nucleotide 2'-phosphodiesterase / 3'-nucleotidase / 5'-nucleotidase: cpdB.
Deoxycytidine => dCMP. ATP + Deoxycytidine <=> ADP + dCMP (R01666, EC 2.7.1.74). Catalysed by deoxyadenosine/deoxycytidine kinase: BK049_08120.
dCMP <=> dCDP. ATP + dCMP <=> ADP + dCDP (R01665, EC 2.7.4.25). Catalysed by CMP/dCMP kinase: BK049_16820.
2'-Deoxy-5-hydroxymethylcytidine-5'-diphosphate => 2'-Deoxy-5-hydroxymethylcytidine-5'-triphosphate. 2'-Deoxy-5-hydroxymethylcytidine-5'-diphosphate + ATP <=> 2'-Deoxy-5-hydroxymethylcytidine-5'-triphosphate + ADP (R00139, EC 2.7.4.6). Catalysed by nucleoside-diphosphate kinase: BK049_16910.
Deoxycytidine => Deoxyuridine. Deoxycytidine + H2O <=> Deoxyuridine + Ammonia (R02485, EC 3.5.4.5). Catalysed by cytidine deaminase: BK049_15625.
Cytidine => CMP. GTP + Cytidine <=> GDP + CMP (R00517, EC 2.7.1.48). Catalysed by uridine kinase: BK049_15130.
Cytidine => CMP. dATP + Cytidine <=> dADP + CMP (R01548). Catalysed by uridine kinase: BK049_15130.
Cytidine => Uridine. Cytidine + H2O <=> Uridine + Ammonia (R01878, EC 3.5.4.5). Catalysed by cytidine deaminase: BK049_15625.
Cytidine => CMP. dGTP + Cytidine <=> dGDP + CMP (R02091). Catalysed by uridine kinase: BK049_15130.
Cytidine => CMP. dCTP + Cytidine <=> dCDP + CMP (R02371). Catalysed by uridine kinase: BK049_15130.
Cytidine => CMP. dUTP + Cytidine <=> dUDP + CMP (R02372). Catalysed by uridine kinase: BK049_15130.
2',3'-Cyclic UMP => 3'-UMP. 2',3'-Cyclic UMP + H2O <=> 3'-UMP (R03538, EC 3.1.4.16). Catalysed by 2',3'-cyclic-nucleotide 2'-phosphodiesterase / 3'-nucleotidase / 5'-nucleotidase: cpdB; 2',3'-cyclic-nucleotide 2'-phosphodiesterase: BK049_00070.
3'-UMP => Uridine. 3'-UMP + H2O <=> Uridine + Orthophosphate (R01877, EC 3.1.3.6). Catalysed by 2',3'-cyclic-nucleotide 2'-phosphodiesterase / 3'-nucleotidase / 5'-nucleotidase: cpdB.
2',3'-Cyclic CMP => 3'-CMP. 2',3'-Cyclic CMP + H2O <=> 3'-CMP (R03929, EC 3.1.4.16). Catalysed by 2',3'-cyclic-nucleotide 2'-phosphodiesterase / 3'-nucleotidase / 5'-nucleotidase: cpdB; 2',3'-cyclic-nucleotide 2'-phosphodiesterase: BK049_00070.
3'-CMP => Cytidine. 3'-CMP + H2O <=> Cytidine + Orthophosphate (R02370, EC 3.1.3.6). Catalysed by 2',3'-cyclic-nucleotide 2'-phosphodiesterase / 3'-nucleotidase / 5'-nucleotidase: cpdB.

Compounds on the reference map, across all species
UDP; DNA; RNA; CMP; CTP; L-Glutamine; UTP; Urea; beta-Alanine; UMP; Uracil; CDP; 5-Phospho-alpha-D-ribose 1-diphosphate; Carbamoyl phosphate; Thymine; Thymidine; 3-Oxopropanoate; dCMP; Orotate; Uridine; (S)-Dihydroorotate; dTDP; dTMP; dUMP; Cytosine; Malonate; 5,6-Dihydrouracil; N-Carbamoyl-L-aspartate; dCTP; dTTP; dUTP; Cytidine; Deoxyuridine; 2-Deoxy-D-ribose 1-phosphate; dCDP; Barbiturate; Deoxycytidine; 3-Hydroxypropanoate; Orotidine 5'-phosphate; Pseudouridine 5'-phosphate; (R)-3-Amino-2-methylpropanoate; dUDP; 3'-UMP; Carbamate; Pseudouridine; Methylmalonate; 2',3'-Cyclic CMP; 2',3'-Cyclic UMP; 5-Methylcytosine; 3-Ureidopropionate; 5-Hydroxymethyldeoxycytidylate; 5-Methylbarbiturate; 3'-CMP; P1,P4-Bis(5'-uridyl) tetraphosphate; 2'-Deoxy-5-hydroxymethylcytidine-5'-diphosphate; 2'-Deoxy-5-hydroxymethylcytidine-5'-triphosphate; 3-Oxo-3-ureidopropanoate; (Z)-3-Ureidoacrylate peracid; (Z)-3-Peroxyaminoacrylate; Aminoacrylate; Ureidoacrylate; 3-Oxo-3-ureidoisobutyrate; (R)-5,6-Dihydrothymine; (R)-3-Ureidoisobutyrate

Modules complete in this genome
Pyrimidine ribonucleotide biosynthesis, UMP => UDP/UTP,CDP/CTP (M00052)
Deoxyribonucleotide biosynthesis, ADP/GDP/CDP/UDP => dATP/dGTP/dCTP/dUTP (M00053)

Related pathways
Pentose phosphate pathway; Arginine biosynthesis; Alanine, aspartate and glutamate metabolism; Valine, leucine and isoleucine degradation; beta-Alanine metabolism
